Cell cycle organisation > mitosis and meiosis > sister chromatid separation > cohesin establishment
Zoysia japonica ssp. nagirizaki, MapMan bin assignment (PLAZA 5.0)

Identifier: 13.3.4.3
Parent bin: Cell cycle organisation > mitosis and meiosis > sister chromatid separation
Child terms with annotated genes: Cell cycle organisation > mitosis and meiosis > sister chromatid separation > cohesin establishment > cohesin cofactor (WAPL) (2); Cell cycle organisation > mitosis and meiosis > sister chromatid separation > cohesin establishment > cohesin cofactor (PDS5) (3); Cell cycle organisation > mitosis and meiosis > sister chromatid separation > cohesin establishment > N-acetyltransferase cohesin cofactor (CTF7) (1)

Cell cycle organisation > mitosis and meiosis > sister chromatid separation > cohesin establishment > cohesin cofactor (WAPL) (2):
Zjn_sc00086.1.g00620.1.sm.mkhc Zjn_sc00092.1.g01220.1.sm.mkhc

Cell cycle organisation > mitosis and meiosis > sister chromatid separation > cohesin establishment > cohesin cofactor (PDS5) (3):
- Zjn_sc00017.1.g00690.1.sm.mkhc
- Zjn_sc00034.1.g05790.1.sm.mkhc
- Zjn_sc00206.1.g00260.1.sm.mkhc

Cell cycle organisation > mitosis and meiosis > sister chromatid separation > cohesin establishment > N-acetyltransferase cohesin cofactor (CTF7) (1):
Zjn_sc00056.1.g01500.1.am.mk
